Gut microbiome atlas model msp_0874: genome-scale metabolic model of unclassified Oscillibacter (metagenomic species pangenome msp_0874)
An automatically built model of a metagenomic species pangenome from the Human Gut Microbiome Atlas. It has no gene rules.

The model has 1394 reactions, 1419 metabolites and 0 genes. Metabolites by compartment: cytosol 1283, boundary 135, extracellularC 1.
The model file names no subsystems; reactions are grouped by the subsystem or pathway that their identifiers have in BiGG, VMH, KEGG or MetaCyc, so a group may be only a fragment of its pathway.

Subsystems (reactions, genes):
- Reactions with no subsystem: 401, 0
- Transport: 146, 0
- Exchange and demand reactions: 126, 0
- Purine metabolism: 68, 0
- Pyrimidine metabolism: 53, 0
- Fatty acid biosynthesis: 25, 0
- Porphyrin and chlorophyll metabolism: 21, 0
- Arginine and proline metabolism: 21, 0
- Glycine, serine and threonine metabolism: 20, 0
- Aminoacyl-tRNA biosynthesis: 18, 0
- Cysteine and methionine metabolism: 17, 0
- Terpenoid backbone biosynthesis: 16, 0
- Nicotinate and nicotinamide metabolism: 15, 0
- Phenylalanine, tyrosine and tryptophan biosynthesis: 15, 0
- Glycerophospholipid metabolism: 15, 0
- Glycolysis / Gluconeogenesis: 14, 0
- Alanine, aspartate and glutamate metabolism: 13, 0
- Thiamine metabolism: 12, 0
- Valine, leucine and isoleucine biosynthesis: 12, 0
- Fatty acid elongation: 12, 0
- Drug metabolism - other enzymes: 12, 0
- Starch and sucrose metabolism: 11, 0
- Lysine biosynthesis: 11, 0
- Valine, leucine and isoleucine degradation: 11, 0
- Pantothenate and CoA biosynthesis: 10, 0
- Pyruvate metabolism: 10, 0
- Glyoxylate and dicarboxylate metabolism: 10, 0
- One carbon pool by folate: 10, 0
- Pentose phosphate pathway: 10, 0
- Glycerolipid metabolism: 9, 0
- Propanoate metabolism: 9, 0
- Amino sugar and nucleotide sugar metabolism: 8, 0
- Fatty Acid Degradation: 8, 0
- Citrate cycle (TCA cycle): 8, 0
- Phenylalanine metabolism: 8, 0
- Peptidoglycan biosynthesis: 8, 0
- Galactose metabolism: 7, 0
- Cyanoamino acid metabolism: 7, 0
- Tryptophan metabolism: 7, 0
- Butanoate metabolism: 7, 0
- Riboflavin metabolism: 6, 0
- Streptomycin biosynthesis: 6, 0
- alpha-Linolenic acid metabolism: 6, 0
- Methane metabolism: 5, 0
- Vitamin B6 metabolism: 5, 0
- Lysine degradation: 5, 0
- Ubiquinone and other terpenoid-quinone biosynthesis: 5, 0
- Tyrosine metabolism: 5, 0
- Glutathione metabolism: 4, 0
- Nitrogen metabolism: 4, 0
- Phosphonate and phosphinate metabolism: 4, 0
- Sphingolipid metabolism: 4, 0
- Aminobenzoate degradation: 4, 0
- D-Glutamine and D-glutamate metabolism: 3, 0
- Carbon fixation in photosynthetic organisms: 3, 0
- Fructose and mannose metabolism: 3, 0
- Folate biosynthesis: 3, 0
- Inositol phosphate metabolism: 3, 0
- Benzoate degradation: 3, 0
- Histidine metabolism: 3, 0
- Selenocompound metabolism: 3, 0
- Limonene and pinene degradation: 3, 0
- Ether lipid metabolism: 3, 0
- Biosynthesis of unsaturated fatty acids: 3, 0
- Lipoic acid metabolism: 3, 0
- Nitrotoluene degradation: 3, 0
- Taurine and hypotaurine metabolism: 2, 0
- C5-Branched dibasic acid metabolism: 2, 0
- D-Alanine metabolism: 2, 0
- Sulfur metabolism: 2, 0
- Pentose and glucuronate interconversions: 2, 0
- L-idonate degradation: 2, 0
- Biotin metabolism: 2, 0
- Lipopolysaccharide biosynthesis: 2, 0
- Styrene degradation: 2, 0
- Atrazine degradation: 2, 0
- Butirosin and neomycin biosynthesis: 2, 0
- Naphthalene degradation: 2, 0
- glycine betaine biosynthesis IV (from glycine): 2, 0
- Ascorbate and aldarate metabolism: 2, 0
- Geraniol degradation: 2, 0
- Chloroalkane and chloroalkene degradation: 2, 0
- (aminomethyl)phosphonate degradation: 1, 0
- pyruvate fermentation to acetate and lactate I: 1, 0
- superoxide radicals degradation: 1, 0
- sorbitol biosynthesis II: 1, 0
- Synthesis and degradation of ketone bodies: 1, 0
- succinoglycan biosynthesis: 1, 0
- sedoheptulose bisphosphate bypass: 1, 0
- L-lysine biosynthesis I: 1, 0
- Polyketide sugar unit biosynthesis: 1, 0
- phenylmercury acetate degradation: 1, 0
- beta-Alanine metabolism: 1, 0
- superpathway of seleno-compound metabolism: 1, 0
- Caprolactam degradation: 1, 0
- D-Arginine and D-ornithine metabolism: 1, 0
- enterobacterial common antigen biosynthesis: 1, 0
- lactose degradation II: 1, 0
- Phenylpropanoid biosynthesis: 1, 0
- Chlorocyclohexane and chlorobenzene degradation: 1, 0
- poly(ribitol phosphate) wall teichoic acid biosynthesis I (B. subtilis): 1, 0
- acetyl-CoA fermentation to butanoate II: 1, 0
- Biosynthesis of ansamycins: 1, 0
- Biosynthesis of vancomycin group antibiotics: 1, 0
- long-chain fatty acid activation: 1, 0
- N-Glycan biosynthesis: 1, 0
- S-adenosyl-L-methionine cycle I: 1, 0
- Glycosphingolipid biosynthesis - ganglio series: 1, 0
- UREA CYCLE: 1, 0
- Tropane, piperidine and pyridine alkaloid biosynthesis: 1, 0
- superpathway of cytosolic glycolysis (plants), pyruvate dehydrogenase and TCA cycle: 1, 0
- superpathway of fatty acid biosynthesis II (plant): 1, 0
- superpathway of branched chain amino acid biosynthesis: 1, 0
- superpathway of phospholipid biosynthesis I (bacteria): 1, 0
- fructoselysine and psicoselysine degradation: 1, 0
- Flavone and flavonol biosynthesis: 1, 0
- Retinol metabolism: 1, 0
- Drug metabolism - cytochrome P450: 1, 0
- sulfide oxidation III (persulfide dioxygenase): 1, 0
- ATP biosynthesis: 1, 0
- L-leucine degradation I: 1, 0

Biomass reaction Biomass_Bacteria: 54.613 H2O + 59.98 ATP + 0.001787 NAD + 4.5e-05 NADH + 0.000335 NADPH + 0.000112 NADP + 0.000168 CoA + 0.01128 NH3 + 0.000223 FAD + 0.000223 Pyridoxal phosphate + 0.000223 S-Adenosyl-L-methionine + 0.000279 Acetyl-CoA + 0.2557 L-Glutamate + 0.000223 Heme + 0.003008 Mn2+ + 0.5953 Glycine + 0.003008 Zn2+ + 0.4991 L-Alanine + 0.2091 GTP + 0.3334 L-Lysine + 0.2342 L-Aspartate + 0.000223 GSH + 0.00376 Sulfate + 0.2874 L-Arginine + 0.1298 CTP + 0.2557 L-Glutamine + 0.2097 L-Serine + 0.000223 TPP + 0.003008 Cu2+ + 0.1493 L-Methionine + 0.1401 UTP + 0.004512 Ca2+ + 0.05523 L-Tryptophan + 0.18 L-Phenylalanine + 0.134 L-Tyrosine + 3.1e-05 Malonyl-CoA + 9.8e-05 Succinyl-CoA + 0.08899 L-Cysteine + 0.000223 Tetrahydrofolate + 0.004512 Cl- + 0.4378 L-Leucine + 0.02481 dATP + 0.03327 Putrescine + 0.0921 L-Histidine + 0.000223 5-10-Methylenetetrahydrofolate + 0.2148 L-Proline + 0.2342 L-Asparagine + 0.003008 Co2+ + 0.4119 L-Valine + 0.2465 L-Threonine + 0.000223 10-Formyltetrahydrofolate + 0.000223 Chorismate + 0.000223 Riboflavin + 0.02561 dGTP + 0.007519 Mg + 0.006744 Spermidine + 0.2823 L-Isoleucine + 0.000223 5-Methyltetrahydrofolate + 0.02561 dCTP + 0.02481 TTP + 0.000223 Siroheme + 5.5e-05 Bactoprenyl diphosphate + 0.006767 Fe2+ + 0.006767 fe3 + 0.001345 two linked disacharide tripeptide murein units (uncrosslinked, middle of chain) + 0.000605 two disacharide linked murein units, tripeptide crosslinked tetrapeptide (A2pm->D-ala) (middle of chain) + 0.005381 two linked disacharide tetrapeptide murein units (uncrosslinked, middle of chain) + 0.005448 two disacharide linked murein units, tetrapeptide corsslinked tetrapeptide (A2pm->D-ala) (middle of chain) + 0.000673 three disacharide linked murein units (tetrapeptide crosslinked tetrapeptide (A2pm->D-ala) & tetrapeptide corsslinked tetrapeptide (A2pm->D-ala)) (middle of chain) => 59.81 ADP + 58.8062 Phosphate + 0.7498 PPi + 59.81 H+ + Biomass